Phospholipid metabolism in Thermoleptolyngbya sichuanensis A183

Class: Lipid metabolism. Proteins placed by automatic annotation (unreviewed entries).

Member: acyl phosphate:glycerol-3-phosphate acyltransferase (EC 2.3.1.275). Genes: plsY (HPC62_15185, A0A6M8B7M0)
  an acyl phosphate + sn-glycerol 3-phosphate = a 1-acyl-sn-glycero-3-phosphate + phosphate [RHEA:34075]
Member: phosphate acyltransferase (EC 2.3.1.274). Genes: plsX (HPC62_10320, A0A6M8B8Q4)
  a fatty acyl-[ACP] + phosphate = an acyl phosphate + holo-[ACP] [RHEA:42292]
